Citrate cycle (TCA cycle) - Denitratisoma sp. DHT3
KEGG pathway deni00020
Organism: Denitratisoma sp. DHT3 (Prokaryotes > Bacteria > Betaproteobacteria > Denitratisoma)
Genes are placed on KEGG's reference pathway by orthology. The organism may not use every step.
Only part of this genome's gene assignments is listed here.
Class: Metabolism > Carbohydrate metabolism

Citrate cycle, second carbon oxidation, 2-oxoglutarate => oxaloacetate (module M00011, complete in this genome):
(1) 2-Oxoglutarate + Enzyme N6-(lipoyl)lysine => [Dihydrolipoyllysine-residue succinyltransferase] S-succinyldihydrolipoyllysine. Reaction R00621 then R03316 or R01700.
(2) [Dihydrolipoyllysine-residue succinyltransferase] S-succinyldihydrolipoyllysine <=> Succinyl-CoA + Enzyme N6-(dihydrolipoyl)lysine. Succinyl-CoA + Enzyme N6-(dihydrolipoyl)lysine <=> CoA + [Dihydrolipoyllysine-residue succinyltransferase] S-succinyldihydrolipoyllysine (R02570, EC 2.3.1.61). Catalysed by 2-oxoglutarate dehydrogenase E2 component (dihydrolipoamide succinyltransferase): B9N43_03835.
(3) Enzyme N6-(dihydrolipoyl)lysine <=> Enzyme N6-(lipoyl)lysine. Enzyme N6-(dihydrolipoyl)lysine + NAD+ <=> Enzyme N6-(lipoyl)lysine + NADH + H+ (R07618, EC 1.8.1.4). Catalysed by dihydrolipoyl dehydrogenase: lpdA (B9N43_01520), lpdA (B9N43_03830).
(4) Succinyl-CoA <=> Succinate. ATP + Succinate + CoA <=> ADP + Orthophosphate + Succinyl-CoA (R00405, EC 6.2.1.5). Catalysed by succinyl-CoA synthetase alpha subunit: B9N43_01540.
(5) Succinate <=> Fumarate. Quinone + Succinate <=> Hydroquinone + Fumarate (R02164, EC 1.3.5.1). Catalysed by succinate dehydrogenase flavoprotein subunit: sdhA (B9N43_03860); succinate dehydrogenase iron-sulfur subunit: sdhB (B9N43_03855), sdhB (B9N43_04235); succinate dehydrogenase cytochrome b subunit: sdhC (B9N43_03870), sdhC (B9N43_04225); succinate dehydrogenase membrane anchor subunit: sdhD (B9N43_03865), sdhD (B9N43_04230).
(6) Fumarate <=> (S)-Malate. (S)-Malate <=> Fumarate + H2O (R01082, EC 4.2.1.2). Catalysed by fumarate hydratase, class II: fumC (B9N43_05180).
(7) (S)-Malate => Oxaloacetate. Reaction R00342 or R00361.

Further reactions:
* Acetyl-CoA + Oxaloacetate <=> Citrate. Citrate + CoA <=> Acetyl-CoA + H2O + Oxaloacetate (R00351, EC 2.3.3.1). Catalysed by citrate synthase: gltA (B9N43_03845).
* Pyruvate <=> Acetyl-CoA. 2 Reduced ferredoxin + Acetyl-CoA + CO2 + 2 H+ <=> 2 Oxidized ferredoxin + Pyruvate + CoA (R01196, EC 1.2.7.1). Catalysed by pyruvate ferredoxin oxidoreductase alpha subunit: porA (B9N43_01495).
* Pyruvate + Thiamin diphosphate => 2-(alpha-Hydroxyethyl)thiamine diphosphate. Pyruvate + Thiamin diphosphate <=> 2-(alpha-Hydroxyethyl)thiamine diphosphate + CO2 (R00014, EC 1.2.4.1). Catalysed by pyruvate dehydrogenase E1 component: aceE (B9N43_01505).
* 2-(alpha-Hydroxyethyl)thiamine diphosphate + Enzyme N6-(lipoyl)lysine <=> [Dihydrolipoyllysine-residue acetyltransferase] S-acetyldihydrolipoyllysine + Thiamin diphosphate (R03270, EC 1.2.4.1). Catalysed by pyruvate dehydrogenase E1 component: aceE.
* Oxaloacetate => Phosphoenolpyruvate. GTP + Oxaloacetate <=> GDP + Phosphoenolpyruvate + CO2 (R00431, EC 4.1.1.32). Catalysed by phosphoenolpyruvate carboxykinase (GTP): B9N43_15715.
* Oxaloacetate => Phosphoenolpyruvate. ITP + Oxaloacetate <=> IDP + Phosphoenolpyruvate + CO2 (R00726, EC 4.1.1.32). Catalysed by phosphoenolpyruvate carboxykinase (GTP): B9N43_15715.
* Pyruvate => Oxaloacetate. ATP + Pyruvate + HCO3- <=> ADP + Orthophosphate + Oxaloacetate (R00344, EC 6.4.1.1). Catalysed by pyruvate carboxylase: B9N43_02515.

Modules complete in this genome:
* Citrate cycle, second carbon oxidation, 2-oxoglutarate => oxaloacetate (M00011)
* Gluconeogenesis, oxaloacetate => fructose-6P (M00003)
